Lysine biosynthesis in Kibdelosporangium phytohabitans KLBMP1111

Genome GCF_001302585.1 (Actinomycetota); 11 of 12 orthologous groups present.

- MetL1, Aspartate kinase (COG0527; EC 2.7.2.4): AOZ06_RS01425 (WP_054287739.1, 421 aa), AOZ06_RS26650 (WP_236951750.1, 427 aa)
  L-aspartate + ATP = 4-phospho-L-aspartate + ADP
- Asd, Aspartate-semialdehyde dehydrogenase (COG0136; EC 1.2.1.11): AOZ06_RS01430 (WP_054287740.1, 351 aa)
  L-aspartate 4-semialdehyde + phosphate + NADP(+) = 4-phospho-L-aspartate + NADPH + H(+)
- DapA, 4-hydroxy-tetrahydrodipicolinate synthase (COG0329; EC 4.3.3.7): AOZ06_RS09405 (WP_054289082.1, 299 aa), AOZ06_RS14485 (WP_054289872.1, 301 aa), AOZ06_RS20525 (WP_054290887.1, 299 aa), AOZ06_RS43990 (WP_083472334.1, 319 aa)
  L-aspartate 4-semialdehyde + pyruvate = (2S,4S)-4-hydroxy-2,3,4,5-tetrahydrodipicolinate + H2O + H(+)
- DapB, 4-hydroxy-tetrahydrodipicolinate reductase (COG0289; EC 1.17.1.8): AOZ06_RS44140 (WP_054294815.1, 246 aa)
  (1) (S)-2,3,4,5-tetrahydrodipicolinate + NAD(+) + H2O = (2S,4S)-4-hydroxy-2,3,4,5-tetrahydrodipicolinate + NADH + H(+). (2) (S)-2,3,4,5-tetrahydrodipicolinate + NADP(+) + H2O = (2S,4S)-4-hydroxy-2,3,4,5-tetrahydrodipicolinate + NADPH + H(+)
- DapD, Tetrahydrodipicolinate N-succinyltransferase (COG2171; EC 2.3.1.117): AOZ06_RS06670 (WP_083471543.1, 325 aa)
  (S)-2,3,4,5-tetrahydrodipicolinate + succinyl-CoA + H2O = (S)-2-succinylamino-6-oxoheptanedioate + CoA
- AbgB, N-acetyldiaminopimelate deacetylase (COG1473; EC 3.5.1.47): AOZ06_RS01250 (WP_054287713.1, 415 aa), AOZ06_RS06200 (WP_218921943.1, 395 aa), AOZ06_RS24740 (WP_054291588.1, 378 aa), AOZ06_RS48540 (WP_054295561.1, 421 aa)
  N-acetyl-(2S,6S)-2,6-diaminopimelate + H2O = (2S,6S)-2,6-diaminopimelate + acetate
- DapF, Diaminopimelate epimerase (COG0253; EC 5.1.1.7): AOZ06_RS14145 (WP_157233014.1, 286 aa)
  (2S,6S)-2,6-diaminopimelate = meso-2,6-diaminopimelate
- LysA, Diaminopimelate decarboxylase (COG0019; EC 4.1.1.20): AOZ06_RS29275 (WP_054292344.1, 419 aa), AOZ06_RS29810 (WP_236951786.1, 451 aa), AOZ06_RS46510 (WP_054295221.1, 479 aa), AOZ06_RS51260 (WP_054296014.1, 438 aa)
  meso-2,6-diaminopimelate + H(+) = L-lysine + CO2
- ARO8, 2-aminoadipate aminotransferase (COG1167; EC 2.6.1.39): AOZ06_RS03510 (WP_054288085.1, 475 aa), AOZ06_RS06375 (WP_054288572.1, 460 aa), AOZ06_RS11030 (WP_054289351.1, 436 aa), AOZ06_RS18600 (WP_054290566.1, 422 aa), AOZ06_RS20670 (WP_054290912.1, 478 aa), AOZ06_RS21615 (WP_054291068.1, 479 aa), AOZ06_RS22140 (WP_225954756.1, 472 aa), AOZ06_RS27140 (WP_054291987.1, 466 aa), AOZ06_RS31535 (WP_236951803.1, 484 aa), AOZ06_RS34115 (WP_054293146.1, 471 aa), AOZ06_RS34290 (WP_054293178.1, 489 aa), AOZ06_RS34780 (WP_054293252.1, 453 aa), AOZ06_RS39555 (WP_054294045.1, 478 aa), AOZ06_RS40840 (WP_157233519.1, 445 aa), AOZ06_RS41585 (WP_054294393.1, 383 aa), AOZ06_RS44045 (WP_054294798.1, 474 aa), AOZ06_RS44950 (WP_054294953.1, 468 aa), AOZ06_RS45195 (WP_157233594.1, 463 aa), AOZ06_RS52425 (WP_054296215.1, 458 aa), AOZ06_RS52890 (WP_054296295.1, 442 aa), AOZ06_RS61420 (WP_054293980.1, 474 aa)
  L-2-aminoadipate + 2-oxoglutarate = 2-oxoadipate + L-glutamate
- LysX, LysW-2-aminoadipate ligase (COG0189; EC 6.3.2.43): AOZ06_RS00910 (WP_054287658.1, 354 aa), AOZ06_RS35050 (WP_054293296.1, 410 aa)
  [amino-group carrier protein]-C-terminal-L-glutamate + L-2-aminoadipate + ATP = [amino-group carrier protein]-C-terminal-N-(1,4-dicarboxybutan-1-yl)-L-glutamine + ADP + phosphate + H(+)
- Lys2b, 2-aminoadipate reductase (COG3320; EC 1.2.1.31): AOZ06_RS06130 (WP_054288533.1, 662 aa), AOZ06_RS10510 (WP_054289264.1, 654 aa), AOZ06_RS17000 (WP_225955256.1, 1432 aa), AOZ06_RS18085 (WP_054290480.1, 372 aa), AOZ06_RS25885 (WP_054291774.1, 997 aa), AOZ06_RS26060 (WP_218922063.1, 999 aa)
  (1) (S)-2-amino-6-oxohexanoate + NADP(+) + H2O = L-2-aminoadipate + NADPH + 2 H(+). (2) (S)-2-amino-6-oxohexanoate + NAD(+) + H2O = L-2-aminoadipate + NADH + 2 H(+)
Not found in this genome: Saccharopine reductase (COG1748)
